A KEGG organism pathway
Organism: Bartonella henselae Houston-1 (Prokaryotes > Bacteria > Alphaproteobacteria > Bartonella)
The steps and any description are KEGG's general ones. This genome's genes are matched to them by orthology.

Genes
- rpoB (BH06100): DNA-directed RNA polymerase beta chain [K03043; EC 2.7.7.6]
- rpoC (BH06110): DNA-directed RNA polymerase beta prime chain [K03046; EC 2.7.7.6]
- rpoA (BH10270): DNA-directed RNA polymerase alpha chain [K03040; EC 2.7.7.6]
- rpoZ (BH05030): DNA-directed RNA polymerase omega subunit [K03060; EC 2.7.7.6]

The pathway described above: RNA polymerase - Bartonella henselae Houston-1
KEGG pathway bhe03020
Class: Genetic Information Processing > Transcription
